SLMAP: predicted functional interactions
Reactome functional interaction network. Organism: Homo sapiens.

SLMAP has a predicted functional interaction (classifier score) with MOB4 (0.88), MYH1 (0.89), PPP2R1A (0.93), PPP2R1B (0.89), SIKE1 (0.93), STRIP1 (0.97), STRIP2 (0.90), STRN3 (0.96), STRN4 (0.96).